One subsystem of KBase model GCF_000193375.1, a genome-scale metabolic model of Thermoproteus uzoniensis 768-20: 6 reactions and 8 genes.
The model file names no subsystems; reactions are grouped by the subsystem or pathway that their identifiers have in BiGG, VMH, KEGG or MetaCyc, so a group may be only a fragment of its pathway.

1. (R)-Glycerate:NAD+ oxidoreductase, EC 1.1.1.60
   NAD + Glycerate <-> NADH + H+ + Tartronate semialdehyde  (cytosol)
   Genes: TUZN_RS04120

2. (R)-Glycerate:NADP+ oxidoreductase, EC 1.1.1.60
   NADP + Glycerate <-> NADPH + H+ + Tartronate semialdehyde  (cytosol)
   Genes: TUZN_RS04120

3. (R,R)-tartrate hydro-lyase (oxaloacetate-forming), EC 4.2.1.32
   Tartrate -> H2O + Oxaloacetate  (cytosol)
   Genes: TUZN_RS08415 or TUZN_RS08410

4. L-Glutamate:ferredoxin oxidoreductase (transaminating), EC 1.4.7.1
   2 L-Glutamate + 2 Oxidizedferredoxin <-> 2-Oxoglutarate + L-Glutamine + 2 H+ + 2 Reducedferredoxin  (cytosol)
   Genes: TUZN_RS01310

5. Formate:NAD+ oxidoreductase, EC 1.17.1.9, 1.2.1.2
   NAD + Formate -> NADH + CO2  (cytosol)
   Genes: TUZN_RS05910 or TUZN_RS05920 or TUZN_RS05915 or TUZN_RS05930

6. glycine synthase, EC 1.4.4.2, 1.8.1.4, 2.1.2.10
   NADH + CO2 + NH3 + 5-10-Methylenetetrahydrofolate -> NAD + Glycine + Tetrahydrofolate  (cytosol)

Genes: TUZN_RS04120, TUZN_RS08415, TUZN_RS08410, TUZN_RS01310, TUZN_RS05910, TUZN_RS05920, TUZN_RS05915, TUZN_RS05930

Subsystem: Glyoxylate and dicarboxylate metabolism